Organism: Brassica oleracea
Source: MapMan bin assignment (PLAZA 5.0)

Genes assigned to this bin (2):
- BolC5t30633H
- BolC9t54411H

MapMan bin: DNA damage response > interstrand crosslink (ICL) repair > dsDNA helicase (FANCJ)
Identifier: 14.8.2
Parent bin: DNA damage response > interstrand crosslink (ICL) repair
